Glycerophospholipid metabolism in Paenibacillus pabuli NBRC 13638
Subsystem of EMBL GEMs Paenibacillus pabuli NBRC 13638, a genome-scale metabolic model of Paenibacillus pabuli NBRC 13638. It holds 114 reactions and 19 genes.
The model file names no subsystems; reactions are grouped by the subsystem or pathway that their identifiers have in BiGG, VMH, KEGG or MetaCyc, so a group may be only a fragment of its pathway.

reaction | equation | compartment | EC | gene rule | PMID
ACPPAT120: Acyl-(acyl carrier protein):phosphate acyltransferase (C12:0) | Dodecanoyl-ACP (n-C12:0ACP) + H+ + Phosphate → Acyl carrier protein + Dodecanoly-phosphate (n-C12:0) | cytosol | - | WP_062321835.1 | -
APG3PAT120: Acyl-phosphate:glycerol-3-phosphate acyltransferase (C12:0) | Dodecanoly-phosphate (n-C12:0) + Glycerol 3-phosphate → 1-dodecanoyl-sn-glycerol 3-phosphate + H+ + Phosphate | cytosol | - | WP_062327335.1 | -
AGPAT120: 1-tetradecanoyl-sn-glycerol 3-phosphate O-acyltransferase (n-C12:0) | 1-dodecanoyl-sn-glycerol 3-phosphate + Dodecanoyl-ACP (n-C12:0ACP) → Acyl carrier protein + 1,2-didodecanoyl-sn-glycerol 3-phosphate | cytosol | 2.3.1.51 | - | -
DASYN120: CDP-diacylglycerol synthetase (n-C12:0) | CTP + H+ + 1,2-didodecanoyl-sn-glycerol 3-phosphate → CDP-1,2-didodecanoylglycerol + Diphosphate | cytosol | 2.7.7.41 | WP_062323091.1 or WP_062326092.1 | -
PGSA120: Phosphatidylglycerol synthase (n-C12:0) | CDP-1,2-didodecanoylglycerol + Glycerol 3-phosphate → CMP + H+ + Phosphatidylglycerophosphate (didodecanoyl, n-C12:0) | cytosol | 2.7.8.5 | WP_062326111.1 | -
PGPP120: Phosphatidylglycerol phosphate phosphatase (n-C14:0) | H2O + Phosphatidylglycerophosphate (didodecanoyl, n-C12:0) → Phosphatidylglycerol (didodecanoyl, n-C12:0) + Phosphate | cytosol | 3.1.3.27 | - | -
PSSA120: Phosphatidylserine syntase (n-C12:0) | CDP-1,2-didodecanoylglycerol + L-Serine → CMP + H+ + Phosphatidylserine (didodecanoyl, n-C12:0) | cytosol | 2.7.8.8 | WP_062329503.1 | -
PSD120: Phosphatidylserine decarboxylase (n-C12:0) | H+ + Phosphatidylserine (didodecanoyl, n-C12:0) → CO2 + Phosphatidylethanolamine (didodecanoyl, n-C12:0) | cytosol | 4.1.1.65 | - | -
ACPPAT140: Acyl-(acyl carrier protein):phosphate acyltransferase (C14:0) | H+ + Myristoyl-ACP (n-C14:0ACP) + Phosphate → Acyl carrier protein + Tetradecanoyl-phosphate (n-C14:0) | cytosol | - | WP_062321835.1 | -
APG3PAT140: Acyl-phosphate:glycerol-3-phosphate acyltransferase (C14:0) | Glycerol 3-phosphate + Tetradecanoyl-phosphate (n-C14:0) → 1-tetradecanoyl-sn-glycerol 3-phosphate + H+ + Phosphate | cytosol | - | WP_062327335.1 | -
AGPAT140: 1-tetradecanoyl-sn-glycerol 3-phosphate O-acyltransferase (n-C14:0) | 1-tetradecanoyl-sn-glycerol 3-phosphate + Myristoyl-ACP (n-C14:0ACP) → Acyl carrier protein + 1,2-ditetradecanoyl-sn-glycerol 3-phosphate | cytosol | 2.3.1.51 | - | -
DASYN140: CDP-diacylglycerol synthetase (n-C14:0) | CTP + H+ + 1,2-ditetradecanoyl-sn-glycerol 3-phosphate → CDP-1,2-ditetradecanoylglycerol + Diphosphate | cytosol | 2.7.7.41 | WP_062323091.1 or WP_062326092.1 | -
PGSA140: Phosphatidylglycerol synthase (n-C14:0) | CDP-1,2-ditetradecanoylglycerol + Glycerol 3-phosphate → CMP + H+ + Phosphatidylglycerophosphate (ditetradecanoyl, n-C14:0) | cytosol | - | WP_062326111.1 | -
PGPP140: Phosphatidylglycerol phosphate phosphatase (n-C14:0) | H2O + Phosphatidylglycerophosphate (ditetradecanoyl, n-C14:0) → Phosphatidylglycerol (ditetradecanoyl, n-C14:0) + Phosphate | cytosol | - | - | -
PSSA140: Phosphatidylserine syntase (n-C14:0) | CDP-1,2-ditetradecanoylglycerol + L-Serine → CMP + H+ + Phosphatidylserine (ditetradecanoyl, n-C14:0) | cytosol | - | WP_062329503.1 | -
PSD140: Phosphatidylserine decarboxylase (n-C14:0) | H+ + Phosphatidylserine (ditetradecanoyl, n-C14:0) → CO2 + Phosphatidylethanolamine (ditetradecanoyl, n-C14:0) | cytosol | - | - | -
ACPPAT141: Acyl-(acyl carrier protein):phosphate acyltransferase (C14:1) | H+ + Phosphate + Cis-tetradec-7-enoyl-[acyl-carrier protein] (n-C14:1) → Acyl carrier protein + Tetradecanoyl-phosphate (n-C14:1) | cytosol | - | WP_062321835.1 | -
APG3PAT141: Acyl-phosphate:glycerol-3-phosphate acyltransferase (C14:1) | Glycerol 3-phosphate + Tetradecanoyl-phosphate (n-C14:1) → 1-tetradec-7-enoyl-sn-glycerol 3-phosphate + H+ + Phosphate | cytosol | - | WP_062327335.1 | -
AGPAT141: 1-tetradec-7-enoyl-sn-glycerol 3-phosphate O-acyltransferase (n-C14:1) | 1-tetradec-7-enoyl-sn-glycerol 3-phosphate + Cis-tetradec-7-enoyl-[acyl-carrier protein] (n-C14:1) → Acyl carrier protein + 1,2-ditetradec-7-enoyl-sn-glycerol 3-phosphate | cytosol | 2.3.1.51 | - | -
ACPPAT160: Acyl-(acyl carrier protein):phosphate acyltransferase (C16:0) | H+ + Palmitoyl-ACP (n-C16:0ACP) + Phosphate → Acyl carrier protein + Hexadecanoyl-phosphate (n-C16:0) | cytosol | - | WP_062321835.1 | -
APG3PAT160: Acyl-phosphate:glycerol-3-phosphate acyltransferase (C16:0) | Glycerol 3-phosphate + Hexadecanoyl-phosphate (n-C16:0) → 1-hexadecanoyl-sn-glycerol 3-phosphate + H+ + Phosphate | cytosol | - | WP_062327335.1 | -
AGPAT160: 1-hexadecanoyl-sn-glycerol 3-phosphate O-acyltransferase (n-C16:0) | 1-hexadecanoyl-sn-glycerol 3-phosphate + Palmitoyl-ACP (n-C16:0ACP) → Acyl carrier protein + 1,2-dihexadecanoyl-sn-glycerol 3-phosphate | cytosol | 2.3.1.51 | WP_062327329.1 | -
DASYN160: CDP-diacylglycerol synthetase (n-C16:0) | CTP + H+ + 1,2-dihexadecanoyl-sn-glycerol 3-phosphate → CDP-1,2-dihexadecanoylglycerol + Diphosphate | cytosol | 2.7.7.41 | WP_062323091.1 or WP_062326092.1 | -
PGSA160: Phosphatidylglycerol synthase (n-C16:0) | CDP-1,2-dihexadecanoylglycerol + Glycerol 3-phosphate → CMP + H+ + Phosphatidylglycerophosphate (dihexadecanoyl, n-C16:0) | cytosol | 2.7.8.5 | WP_062326111.1 | -
PSSA160: Phosphatidylserine syntase (n-C16:0) | CDP-1,2-dihexadecanoylglycerol + L-Serine → CMP + H+ + Phosphatidylserine (dihexadecanoyl, n-C16:0) | cytosol | 2.7.8.8 | WP_062329503.1 | -
PSD160: Phosphatidylserine decarboxylase (n-C16:0) | H+ + Phosphatidylserine (dihexadecanoyl, n-C16:0) → CO2 + Phosphatidylethanolamine (dihexadecanoyl, n-C16:0) | cytosol | 4.1.1.65 | - | -
ACPPAT161: Acyl-(acyl carrier protein):phosphate acyltransferase (C16:1) | H+ + Cis-hexadec-9-enoyl-[acyl-carrier protein] (n-C16:1) + Phosphate → Acyl carrier protein + Hexadecanoyl-phosphate (n-C16:1) | cytosol | - | WP_062321835.1 | -
APG3PAT161: Acyl-phosphate:glycerol-3-phosphate acyltransferase (C16:1) | Glycerol 3-phosphate + Hexadecanoyl-phosphate (n-C16:1) → 1-hexadec-9-enoyl-sn-glycerol 3-phosphate + H+ + Phosphate | cytosol | - | WP_062327335.1 | -
AGPAT161: 1-hexadec-7-enoyl-sn-glycerol 3-phosphate O-acyltransferase (n-C16:1) | 1-hexadec-9-enoyl-sn-glycerol 3-phosphate + Cis-hexadec-9-enoyl-[acyl-carrier protein] (n-C16:1) → Acyl carrier protein + 1,2-dihexadec-9-enoyl-sn-glycerol 3-phosphate | cytosol | 2.3.1.51 | WP_062327329.1 | -
DASYN161: CDP-diacylglycerol synthetase (n-C16:1) | CTP + H+ + 1,2-dihexadec-9-enoyl-sn-glycerol 3-phosphate → CDP-1,2-dihexadec-9-enoylglycerol + Diphosphate | cytosol | 2.7.7.41 | WP_062323091.1 or WP_062326092.1 | -
PGSA161: Phosphatidylglycerol synthase (n-C16:1) | CDP-1,2-dihexadec-9-enoylglycerol + Glycerol 3-phosphate → CMP + H+ + Phosphatidylglycerophosphate (dihexadec-9-enoyl, n-C16:1) | cytosol | 2.7.8.5 | WP_062326111.1 | -
PGPP161: Phosphatidylglycerol phosphate phosphatase (n-C16:1) | H2O + Phosphatidylglycerophosphate (dihexadec-9-enoyl, n-C16:1) → Phosphatidylglycerol (dihexadec-9-enoyl, n-C16:1) + Phosphate | cytosol | 3.1.3.27 | - | -
PSSA161: Phosphatidylserine syntase (n-C16:1) | CDP-1,2-dihexadec-9-enoylglycerol + L-Serine → CMP + H+ + Phosphatidylserine (dihexadec-9-enoyl, n-C16:1) | cytosol | 2.7.8.8 | WP_062329503.1 | -
PSD161: Phosphatidylserine decarboxylase (n-C16:1) | H+ + Phosphatidylserine (dihexadec-9-enoyl, n-C16:1) → CO2 + Phosphatidylethanolamine (dihexadec-9enoyl, n-C16:1) | cytosol | 4.1.1.65 | - | -
ACPPAT180: Acyl-(acyl carrier protein):phosphate acyltransferase (C18:0) | H+ + Octadecanoyl-ACP (n-C18:0ACP) + Phosphate → Acyl carrier protein + Octadecanoyl-phosphate (n-C18:0) | cytosol | - | WP_062321835.1 | -
APG3PAT180: Acyl-phosphate:glycerol-3-phosphate acyltransferase (C18:0) | Glycerol 3-phosphate + Octadecanoyl-phosphate (n-C18:0) → 1-octadecanoyl-sn-glycerol 3-phosphate + H+ + Phosphate | cytosol | - | WP_062327335.1 | -
AGPAT180: 1-octadecanoyl-sn-glycerol 3-phosphate O-acyltransferase (n-C18:0) | 1-octadecanoyl-sn-glycerol 3-phosphate + Octadecanoyl-ACP (n-C18:0ACP) → Acyl carrier protein + 1,2-dioctadecanoyl-sn-glycerol 3-phosphate | cytosol | 2.3.1.51 | WP_062327329.1 | -
DASYN180: CDP-diacylglycerol synthetase (n-C18:0) | CTP + H+ + 1,2-dioctadecanoyl-sn-glycerol 3-phosphate → CDP-1,2-dioctadecanoylglycerol + Diphosphate | cytosol | 2.7.7.41 | WP_062323091.1 or WP_062326092.1 | -
PGSA180: Phosphatidylglycerol synthase (n-C18:0) | CDP-1,2-dioctadecanoylglycerol + Glycerol 3-phosphate → CMP + H+ + Phosphatidylglycerophosphate (dioctadecanoyl, n-C18:0) | cytosol | 2.7.8.5 | WP_062326111.1 | -
PGPP180: Phosphatidylglycerol phosphate phosphatase (n-C18:0) | H2O + Phosphatidylglycerophosphate (dioctadecanoyl, n-C18:0) → Phosphatidylglycerol (dioctadecanoyl, n-C18:0) + Phosphate | cytosol | 3.1.3.27 | - | -
PSSA180: Phosphatidylserine syntase (n-C18:0) | CDP-1,2-dioctadecanoylglycerol + L-Serine → CMP + H+ + Phosphatidylserine (dioctadecanoyl, n-C18:0) | cytosol | 2.7.8.8 | WP_062329503.1 | -
PSD180: Phosphatidylserine decarboxylase (n-C18:0) | H+ + Phosphatidylserine (dioctadecanoyl, n-C18:0) → CO2 + Phosphatidylethanolamine (dioctadecanoyl, n-C18:0) | cytosol | 4.1.1.65 | - | -
ACPPAT181: Acyl-(acyl carrier protein):phosphate acyltransferase (C18:1) | H+ + Cis-octadec-11-enoyl-[acyl-carrier protein] (n-C18:1) + Phosphate → Acyl carrier protein + Octadecanoyl-phosphate (n-C18:1) | cytosol | - | WP_062321835.1 | -
APG3PAT181: Acyl-phosphate:glycerol-3-phosphate acyltransferase (C18:1) | Glycerol 3-phosphate + Octadecanoyl-phosphate (n-C18:1) → 1-octadec-11-enoyl-sn-glycerol 3-phosphate + H+ + Phosphate | cytosol | - | WP_062327335.1 | -
AGPAT181: 1-octadec-7-enoyl-sn-glycerol 3-phosphate O-acyltransferase (n-C18:1) | 1-octadec-11-enoyl-sn-glycerol 3-phosphate + Cis-octadec-11-enoyl-[acyl-carrier protein] (n-C18:1) → Acyl carrier protein + 1,2-dioctadec-11-enoyl-sn-glycerol 3-phosphate | cytosol | 2.3.1.51 | WP_062327329.1 | -
DASYN181: CDP-diacylglycerol synthetase (n-C18:1) | CTP + H+ + 1,2-dioctadec-11-enoyl-sn-glycerol 3-phosphate → CDP-1,2-dioctadec-11-enoylglycerol + Diphosphate | cytosol | 2.7.7.41 | WP_062323091.1 or WP_062326092.1 | -
PGSA181: Phosphatidylglycerol synthase (n-C18:1) | CDP-1,2-dioctadec-11-enoylglycerol + Glycerol 3-phosphate → CMP + H+ + Phosphatidylglycerophosphate (dioctadec-11-enoyl, n-C18:1) | cytosol | 2.7.8.5 | WP_062326111.1 | -
PGPP181: Phosphatidylglycerol phosphate phosphatase (n-C18:1) | H2O + Phosphatidylglycerophosphate (dioctadec-11-enoyl, n-C18:1) → Phosphatidylglycerol (dioctadec-11-enoyl, n-C18:1) + Phosphate | cytosol | 3.1.3.27 | - | -
PSSA181: Phosphatidylserine syntase (n-C18:1) | CDP-1,2-dioctadec-11-enoylglycerol + L-Serine → CMP + H+ + Phosphatidylserine (dioctadec-11-enoyl, n-C18:1) | cytosol | 2.7.8.8 | WP_062329503.1 | -
PSD181: Phosphatidylserine decarboxylase (n-C18:1) | H+ + Phosphatidylserine (dioctadec-11-enoyl, n-C18:1) → CO2 + Phosphatidylethanolamine (dioctadec-11-enoyl, n-C18:1) | cytosol | 4.1.1.65 | - | -
ALR4x: Aldose reductase (acetol) | Acetol + H+ + Nicotinamide adenine dinucleotide - reduced → (R)-Propane-1,2-diol + Nicotinamide adenine dinucleotide | cytosol | - | WP_062321218.1 | -
DAGK120: Diacylglycerol kinase (n-C12:0) | 1,2-Diacyl-sn-glycerol (didodecanoyl, n-C12:0) + ATP → ADP + H+ + 1,2-didodecanoyl-sn-glycerol 3-phosphate | cytosol | - | WP_024628467.1 | -
DAGK140: Diacylglycerol kinase (n-C14:0) | 1,2-Diacyl-sn-glycerol (ditetradecanoyl, n-C14:0) + ATP → ADP + H+ + 1,2-ditetradecanoyl-sn-glycerol 3-phosphate | cytosol | - | WP_024628467.1 | -
DAGK160: Diacylglycerol kinase (n-C16:0) | 1,2-Diacyl-sn-glycerol (dihexadecanoyl, n-C16:0) + ATP → ADP + H+ + 1,2-dihexadecanoyl-sn-glycerol 3-phosphate | cytosol | 2.7.1.107 | WP_024628467.1 | -
DAGK161: Diacylglycerol kinase (n-C16:1) | 1,2-Diacyl-sn-glycerol (dihexadec-9-enoyl, n-C16:1) + ATP → ADP + H+ + 1,2-dihexadec-9-enoyl-sn-glycerol 3-phosphate | cytosol | - | WP_024628467.1 | -
DAGK180: Diacylglycerol kinase (n-C18:0) | 1,2-Diacyl-sn-glycerol (dioctadecanoyl, n-C18:0) + ATP → ADP + H+ + 1,2-dioctadecanoyl-sn-glycerol 3-phosphate | cytosol | - | WP_024628467.1 | -
DAGK181: Diacylglycerol kinase (n-C18:1) | 1,2-Diacyl-sn-glycerol (dioctadec-11-enoyl, n-C18:1) + ATP → ADP + H+ + 1,2-dioctadec-11-enoyl-sn-glycerol 3-phosphate | cytosol | - | WP_024628467.1 | -
LPLIPAL2A141: Lysophospholipase L2 (2-acylglycerophosphotidate, n-C14:1) | 2-tetradec-7-enoyl-sn-glycerol 3-phosphate + H2O → Glycerol 3-phosphate + 2 H+ + Tetradecenoate (n-C14:1) | cytosol | 3.1.1.5 | - | -
G3PAT120: Glycerol-3-phosphate acyltransferase (C12:0) | Dodecanoyl-ACP (n-C12:0ACP) + Glycerol 3-phosphate → 1-dodecanoyl-sn-glycerol 3-phosphate + Acyl carrier protein | cytosol | 2.3.1.15 | WP_062321835.1 | -
G3PAT140: Glycerol-3-phosphate acyltransferase (C14:0) | Glycerol 3-phosphate + Myristoyl-ACP (n-C14:0ACP) → 1-tetradecanoyl-sn-glycerol 3-phosphate + Acyl carrier protein | cytosol | 2.3.1.15 | WP_062321835.1 | -
G3PAT160: Glycerol-3-phosphate acyltransferase (C16:0) | Glycerol 3-phosphate + Palmitoyl-ACP (n-C16:0ACP) → 1-hexadecanoyl-sn-glycerol 3-phosphate + Acyl carrier protein | cytosol | 2.3.1.15 | WP_062321835.1 or WP_062327335.1 | -
G3PAT161: Glycerol-3-phosphate acyltransferase (C16:1) | Glycerol 3-phosphate + Cis-hexadec-9-enoyl-[acyl-carrier protein] (n-C16:1) → 1-hexadec-9-enoyl-sn-glycerol 3-phosphate + Acyl carrier protein | cytosol | 2.3.1.15 | WP_062321835.1 or WP_062327335.1 | -
G3PAT180: Glycerol-3-phosphate acyltransferase (C18:0) | Glycerol 3-phosphate + Octadecanoyl-ACP (n-C18:0ACP) → 1-octadecanoyl-sn-glycerol 3-phosphate + Acyl carrier protein | cytosol | 2.3.1.15 | WP_062321835.1 or WP_062327335.1 | -
G3PAT181: Glycerol-3-phosphate acyltransferase (C18:1) | Glycerol 3-phosphate + Cis-octadec-11-enoyl-[acyl-carrier protein] (n-C18:1) → 1-octadec-11-enoyl-sn-glycerol 3-phosphate + Acyl carrier protein | cytosol | 2.3.1.15 | WP_062321835.1 or WP_062327335.1 | -
G3PD1: Glycerol-3-phosphate dehydrogenase (NAD) | Glycerol 3-phosphate + Nicotinamide adenine dinucleotide ⇌ Dihydroxyacetone phosphate + H+ + Nicotinamide adenine dinucleotide - reduced | cytosol | 1.1.1.94 | WP_062327338.1 or WP_062329997.1 | -
G3PD4: Glycerol 3 phosphate dehydrogenase  menaquinone 7 | Glycerol 3-phosphate + Menaquinone 7 → Dihydroxyacetone phosphate + Menaquinol 7 | cytosol | - | WP_062321361.1 | -
LPLIPAL2E160: Lysophospholipase L2 (2-acylglycerophosphoethanolamine, n-C16:0) | 2-Acyl-sn-glycero-3-phosphoethanolamine (n-C16:0) + H2O → Sn-Glycero-3-phosphoethanolamine + H+ + Hexadecanoate (n-C16:0) | cytosol | 3.1.1.5 | WP_062329590.1 | -
GPDDA2: Glycerophosphodiester phosphodiesterase (Glycerophosphoethanolamine) | Sn-Glycero-3-phosphoethanolamine + H2O → Ethanolamine + Glycerol 3-phosphate + H+ | cytosol | 3.1.4.46 | WP_062322165.1 or WP_062325149.1 or WP_062329197.1 | -
2AGPEAT160: 2-acyl-glycerophospho-ethanolamine acyltransferase (n-C16:0) | 2-Acyl-sn-glycero-3-phosphoethanolamine (n-C16:0) + ATP + Hexadecanoate (n-C16:0) → AMP + Phosphatidylethanolamine (dihexadecanoyl, n-C16:0) + Diphosphate | cytosol | 2.3.1.40 | WP_062330049.1 | -
2AGPGAT160: 2-acyl-glycerophospho-glycerol acyltransferase (n-C16:0) | 2-Acyl-sn-glycero-3-phosphoglycerol (n-C16:0) + ATP + Hexadecanoate (n-C16:0) → AMP + Phosphatidylglycerol (dihexadecanoyl, n-C16:0) + Diphosphate | cytosol | - | WP_062330049.1 | -
LPLIPAL2E180: Lysophospholipase L2 (2-acylglycerophosphoethanolamine, n-C18:0) | 2-Acyl-sn-glycero-3-phosphoethanolamine (n-C18:0) + H2O → Sn-Glycero-3-phosphoethanolamine + H+ + Octadecanoate (n-C18:0) | cytosol | 3.1.1.5 | WP_062329590.1 | -
LPLIPAL2G140: Lysophospholipase L2 (2-acylglycerophosphoglycerol, n-C14:0) | 2-Acyl-sn-glycero-3-phosphoglycerol (n-C14:0) + H2O → Glycerophosphoglycerol + H+ + Tetradecanoate (n-C14:0) | cytosol | - | - | -
GPDDA4: Glycerophosphodiester phosphodiesterase (Glycerophosphoglycerol) | Glycerophosphoglycerol + H2O → Glycerol + Glycerol 3-phosphate + H+ | cytosol | 3.1.4.46 | WP_062322165.1 or WP_062329197.1 | -
LPLIPAL2G181: Lysophospholipase L2 (2-acylglycerophosphoglycerol, n-C18:1) | 2-Acyl-sn-glycero-3-phosphoglycerol (n-C18:1) + H2O → Glycerophosphoglycerol + H+ + Octadecenoate (n-C18:1) | cytosol | - | - | -
PAPA160pp: Phosphatidate phosphatase (periplasmic, n-C16:0) | H2O + 1,2-dihexadecanoyl-sn-glycerol 3-phosphate → 1,2-Diacyl-sn-glycerol (dihexadecanoyl, n-C16:0) + Phosphate | periplasm | 3.1.3.4 | - | -
PGPP120pp: Phosphatidylglycerol phosphate phosphatase (periplasm, n-C14:0) | H2O + Phosphatidylglycerophosphate (didodecanoyl, n-C12:0) → Phosphatidylglycerol (didodecanoyl, n-C12:0) + Phosphate | periplasm | 3.1.3.27 | - | -
CLPNS120pp: Cardiolipin synthase (periplasmic, n-C12:0) | 2 Phosphatidylglycerol (didodecanoyl, n-C12:0) ⇌ Cardiolipin (tetradodecanoyl, n-C12:0) + Glycerol | periplasm | - | WP_082703957.1 | -
CLPNH120pp: Cardiolipin hydrolase (periplasm, n-C12:0) | Cardiolipin (tetradodecanoyl, n-C12:0) + H2O → H+ + 1,2-didodecanoyl-sn-glycerol 3-phosphate + Phosphatidylglycerol (didodecanoyl, n-C12:0) | periplasm | - | - | -
PAPA120pp: Phosphatidate phosphatase (periplasmic, n-C12:0) | H2O + 1,2-didodecanoyl-sn-glycerol 3-phosphate → 1,2-Diacyl-sn-glycerol (didodecanoyl, n-C12:0) + Phosphate | periplasm | - | - | -
PLIPA2G120pp: Phospholipase A2 (phosphatidylglycerol, n-C12:0) (periplasm) | H2O + Phosphatidylglycerol (didodecanoyl, n-C12:0) → 1-Acyl-sn-glycero-3-phosphoglycerol (n-C12:0) + Dodecanoate (n-C12:0) + H+ | periplasm | - | - | -
LPLIPAL1G120pp: Lysophospholipase L1 (2-acylglycerophosphoglycerol, n-C12:0) (periplasm) | 1-Acyl-sn-glycero-3-phosphoglycerol (n-C12:0) + H2O → Dodecanoate (n-C12:0) + Glycerophosphoglycerol + H+ | periplasm | - | WP_062323577.1 | -
CLPNS140pp: Cardiolipin synthase (periplasmic, n-C14:0) | 2 Phosphatidylglycerol (ditetradecanoyl, n-C14:0) ⇌ Cardiolipin (tetratetradecanoyl, n-C14:0) + Glycerol | periplasm | - | WP_082703957.1 | -
CLPNH140pp: Cardiolipin hydrolase (periplasm, n-C14:0) | Cardiolipin (tetratetradecanoyl, n-C14:0) + H2O → H+ + 1,2-ditetradecanoyl-sn-glycerol 3-phosphate + Phosphatidylglycerol (ditetradecanoyl, n-C14:0) | periplasm | - | - | -
PAPA140pp: Phosphatidate phosphatase (periplasmic, n-C14:0) | H2O + 1,2-ditetradecanoyl-sn-glycerol 3-phosphate → 1,2-Diacyl-sn-glycerol (ditetradecanoyl, n-C14:0) + Phosphate | periplasm | - | - | -
PLIPA1G140pp: Phospholipase A1 (phosphatidylglycerol, n-C14:0) (periplasm) | H2O + Phosphatidylglycerol (ditetradecanoyl, n-C14:0) → 2-Acyl-sn-glycero-3-phosphoglycerol (n-C14:0) + H+ + Tetradecanoate (n-C14:0) | periplasm | - | - | -
CLPNS161pp: Cardiolipin synthase (periplasmic, n-C16:1) | 2 Phosphatidylglycerol (dihexadec-9-enoyl, n-C16:1) ⇌ Cardiolipin (tetrahexadec-9-enoyl, n-C16:1) + Glycerol | periplasm | - | WP_082703957.1 | -
CLPNH161pp: Cardiolipin hydrolase (periplasm, n-C16:1) | Cardiolipin (tetrahexadec-9-enoyl, n-C16:1) + H2O → H+ + 1,2-dihexadec-9-enoyl-sn-glycerol 3-phosphate + Phosphatidylglycerol (dihexadec-9-enoyl, n-C16:1) | periplasm | - | - | -
PAPA161pp: Phosphatidate phosphatase (periplasmic, n-C16:1) | H2O + 1,2-dihexadec-9-enoyl-sn-glycerol 3-phosphate → 1,2-Diacyl-sn-glycerol (dihexadec-9-enoyl, n-C16:1) + Phosphate | periplasm | - | - | -
CLPNS180pp: Cardiolipin synthase (periplasmic, n-C18:0) | 2 Phosphatidylglycerol (dioctadecanoyl, n-C18:0) ⇌ Cardiolipin (tetraoctadecanoyl, n-C18:0) + Glycerol | periplasm | - | WP_082703957.1 | -
CLPNH180pp: Cardiolipin hydrolase (periplasm, n-C18:0) | Cardiolipin (tetraoctadecanoyl, n-C18:0) + H2O → H+ + 1,2-dioctadecanoyl-sn-glycerol 3-phosphate + Phosphatidylglycerol (dioctadecanoyl, n-C18:0) | periplasm | - | - | -
PAPA180pp: Phosphatidate phosphatase (periplasmic, n-C18:0) | H2O + 1,2-dioctadecanoyl-sn-glycerol 3-phosphate → 1,2-Diacyl-sn-glycerol (dioctadecanoyl, n-C18:0) + Phosphate | periplasm | - | - | -
CLPNS181pp: Cardiolipin synthase (periplasmic, n-C18:1) | 2 Phosphatidylglycerol (dioctadec-11-enoyl, n-C18:1) ⇌ Cardiolipin (tetraoctadec-11-enoyl, n-C18:1) + Glycerol | periplasm | - | WP_082703957.1 | -
CLPNH181pp: Cardiolipin hydrolase (periplasm, n-C18:1) | Cardiolipin (tetraoctadec-11-enoyl, n-C18:1) + H2O → H+ + 1,2-dioctadec-11-enoyl-sn-glycerol 3-phosphate + Phosphatidylglycerol (dioctadec-11-enoyl, n-C18:1) | periplasm | - | - | -
PAPA181pp: Phosphatidate phosphatase (periplasmic, n-C18:1) | H2O + 1,2-dioctadec-11-enoyl-sn-glycerol 3-phosphate → 1,2-Diacyl-sn-glycerol (dioctadec-11-enoyl, n-C18:1) + Phosphate | periplasm | - | - | -
PLIPA1G181pp: Phospholipase A1 (phosphatidylglycerol, n-C18:1) (periplasm) | H2O + Phosphatidylglycerol (dioctadec-11-enoyl, n-C18:1) → 2-Acyl-sn-glycero-3-phosphoglycerol (n-C18:1) + H+ + Octadecenoate (n-C18:1) | periplasm | - | - | -
PGPP140pp: Phosphatidylglycerol phosphate phosphatase (periplasm, n-C14:0) | H2O + Phosphatidylglycerophosphate (ditetradecanoyl, n-C14:0) → Phosphatidylglycerol (ditetradecanoyl, n-C14:0) + Phosphate | periplasm | - | - | -
PGPP160pp: Phosphatidylglycerol phosphate phosphatase (periplasm, n-C16:0) | H2O + Phosphatidylglycerophosphate (dihexadecanoyl, n-C16:0) → Phosphatidylglycerol (dihexadecanoyl, n-C16:0) + Phosphate | periplasm | 3.1.3.27 | - | -
PLIPA1G160pp: Phospholipase A1 (phosphatidylglycerol, n-C16:0) (periplasm) | H2O + Phosphatidylglycerol (dihexadecanoyl, n-C16:0) → 2-Acyl-sn-glycero-3-phosphoglycerol (n-C16:0) + H+ + Hexadecanoate (n-C16:0) | periplasm | - | - | -
PLIPA2G160pp: Phospholipase A2 (phosphatidylglycerol, n-C16:0) (periplasm) | H2O + Phosphatidylglycerol (dihexadecanoyl, n-C16:0) → 1-Acyl-sn-glycero-3-phosphoglycerol (n-C16:0) + H+ + Hexadecanoate (n-C16:0) | periplasm | - | - | -
LPLIPAL1G160pp: Lysophospholipase L1 (2-acylglycerophosphoglycerol, n-C16:0) (periplasm) | 1-Acyl-sn-glycero-3-phosphoglycerol (n-C16:0) + H2O → Glycerophosphoglycerol + H+ + Hexadecanoate (n-C16:0) | periplasm | - | WP_062323577.1 | -
PGPP161pp: Phosphatidylglycerol phosphate phosphatase (periplasm, n-C16:1) | H2O + Phosphatidylglycerophosphate (dihexadec-9-enoyl, n-C16:1) → Phosphatidylglycerol (dihexadec-9-enoyl, n-C16:1) + Phosphate | periplasm | 3.1.3.27 | - | -
PGPP180pp: Phosphatidylglycerol phosphate phosphatase (periplasm, n-C18:0) | H2O + Phosphatidylglycerophosphate (dioctadecanoyl, n-C18:0) → Phosphatidylglycerol (dioctadecanoyl, n-C18:0) + Phosphate | periplasm | 3.1.3.27 | - | -
PGPP181pp: Phosphatidylglycerol phosphate phosphatase (periplasm, n-C18:1) | H2O + Phosphatidylglycerophosphate (dioctadec-11-enoyl, n-C18:1) → Phosphatidylglycerol (dioctadec-11-enoyl, n-C18:1) + Phosphate | periplasm | 3.1.3.27 | - | -
PLIPA1A141pp: Phospholipase A1 (phosphatidate, n-C14:1) (periplasm) | H2O + 1,2-ditetradec-7-enoyl-sn-glycerol 3-phosphate → 2-tetradec-7-enoyl-sn-glycerol 3-phosphate + Tetradecenoate (n-C14:1) | periplasm | 3.1.1.32 | - | -
PLIPA1E160pp: Phospholipase A1 (phosphatidylethanolamine, n-C16:0) (periplasm) | H2O + Phosphatidylethanolamine (dihexadecanoyl, n-C16:0) → 2-Acyl-sn-glycero-3-phosphoethanolamine (n-C16:0) + H+ + Hexadecanoate (n-C16:0) | periplasm | 3.1.1.32 | - | -
PLIPA1E180pp: Phospholipase A1 (phosphatidylethanolamine, n-C18:0) (periplasm) | H2O + Phosphatidylethanolamine (dioctadecanoyl, n-C18:0) → 2-Acyl-sn-glycero-3-phosphoethanolamine (n-C18:0) + H+ + Octadecanoate (n-C18:0) | periplasm | 3.1.1.32 | - | -
PLIPA2E120pp: Phospholipase A2 (phosphatidylethanolamine, n-C12:0) (periplasm) | H2O + Phosphatidylethanolamine (didodecanoyl, n-C12:0) → 1-Acyl-sn-glycero-3-phosphoethanolamine (n-C12:0) + Dodecanoate (n-C12:0) + H+ | periplasm | - | - | -
LPLIPAL1E120pp: Lysophospholipase L1 (2-acylglycerophosphoethanolamine, n-C12:0) (periplasm) | 1-Acyl-sn-glycero-3-phosphoethanolamine (n-C12:0) + H2O → Dodecanoate (n-C12:0) + Sn-Glycero-3-phosphoethanolamine + H+ | periplasm | - | WP_062323577.1 | -
PLIPA2E140pp: Phospholipase A2 (phosphatidylethanolamine, n-C14:0) (periplasm) | H2O + Phosphatidylethanolamine (ditetradecanoyl, n-C14:0) → 1-Acyl-sn-glycero-3-phosphoethanolamine (n-C14:0) + H+ + Tetradecanoate (n-C14:0) | periplasm | - | - | -
LPLIPAL1E140pp: Lysophospholipase L1 (2-acylglycerophosphoethanolamine, n-C14:0) (periplasm) | 1-Acyl-sn-glycero-3-phosphoethanolamine (n-C14:0) + H2O → Sn-Glycero-3-phosphoethanolamine + H+ + Tetradecanoate (n-C14:0) | periplasm | - | WP_062323577.1 | -
PLIPA2E161pp: Phospholipase A2 (phosphatidylethanolamine, n-C16:1) (periplasm) | H2O + Phosphatidylethanolamine (dihexadec-9enoyl, n-C16:1) → 1-Acyl-sn-glycero-3-phosphoethanolamine (n-C16:1) + H+ + Hexadecenoate (n-C16:1) | periplasm | - | - | -
LPLIPAL1E161pp: Lysophospholipase L1 (2-acylglycerophosphoethanolamine, n-C16:1) (periplasm) | 1-Acyl-sn-glycero-3-phosphoethanolamine (n-C16:1) + H2O → Sn-Glycero-3-phosphoethanolamine + H+ + Hexadecenoate (n-C16:1) | periplasm | - | WP_062323577.1 | -
PLIPA2E181pp: Phospholipase A2 (phosphatidylethanolamine, n-C18:1) (periplasm) | H2O + Phosphatidylethanolamine (dioctadec-11-enoyl, n-C18:1) → 1-Acyl-sn-glycero-3-phosphoethanolamine (n-C18:1) + H+ + Octadecenoate (n-C18:1) | periplasm | - | - | -
LPLIPAL1E181pp: Lysophospholipase L1 (2-acylglycerophosphoethanolamine, n-C18:1) (periplasm) | 1-Acyl-sn-glycero-3-phosphoethanolamine (n-C18:1) + H2O → Sn-Glycero-3-phosphoethanolamine + H+ + Octadecenoate (n-C18:1) | periplasm | - | WP_062323577.1 | -